# Protein biosynthesis > ribosome biogenesis > large ribosomal subunit (LSU) > LSU proteome > component eL42

Organism: Arabidopsis thaliana
Source: MapMan bin assignment (MapMan store resource 532)

Genes assigned to this bin (2):
- AT4G14320 (Zinc-binding ribosomal protein family protein)
- AT3G23390 (Zinc-binding ribosomal protein family protein)

Identifier: 17.1.2.1.44
Parent bin: Protein biosynthesis > ribosome biogenesis > large ribosomal subunit (LSU) > LSU proteome
